Cellular respiration > tricarboxylic acid cycle > citrate synthase
Oryza brachyantha, MapMan bin assignment (PLAZA 5.0)

Identifier: 2.3.1
Parent bin: Cellular respiration > tricarboxylic acid cycle

Genes assigned to this bin (1):
- LOC102718424 (citrate synthase 4, mitochondrial-like)
